Organism: Mariniblastus fucicola FC18, genome GCF_008087665.1 (Planctomycetota); 2 of 2 orthologous groups of one pathway present.

- AdhE, Succinate-semialdehyde dehydrogenase (COG1012; EC 1.2.1.16): MFFC18_RS00210 (WP_075085732.1, 505 aa), MFFC18_RS00755 (WP_075082660.1, 510 aa), MFFC18_RS01540 (WP_075084904.1, 479 aa), MFFC18_RS02850 (WP_075085307.1, 500 aa), MFFC18_RS03410 (WP_075085206.1, 1169 aa), MFFC18_RS04940 (WP_075081801.1, 494 aa), MFFC18_RS13465 (WP_075086125.1, 303 aa), MFFC18_RS13470 (WP_075086071.1, 482 aa), MFFC18_RS13935 (WP_075085992.1, 457 aa), MFFC18_RS17155 (WP_075086158.1, 479 aa)
  (1) succinate semialdehyde + NADP(+) + H2O = succinate + NADPH + 2 H(+). (2) succinate semialdehyde + NAD(+) + H2O = succinate + NADH + 2 H(+)
- PutA, Proline dehydrogenase (COG0506; EC 1.5.5.2): MFFC18_RS03410 (WP_075085206.1, 1169 aa)
  L-proline + a quinone = (S)-1-pyrroline-5-carboxylate + a quinol + H(+)

Pathway or system: Proline degradation.
